UMP biosynthesis via salvage pathway in Bordetella genomosp. 8

Class: Pyrimidine metabolism. Proteins placed by automatic annotation (unreviewed entries).

Sub-pathway: UMP from uracil
Step 1 of 1: uracil phosphoribosyltransferase (EC 2.4.2.9). Genes: upp (CAL12_04945, A0A1W6YGS8)
  UMP + diphosphate = 5-phospho-alpha-D-ribose 1-diphosphate + uracil [RHEA:13017]
